Urate degradation in Rhodotorula toruloides

Class: Purine metabolism. Proteins placed by automatic annotation (unreviewed entries).

Sub-pathway: (S)-allantoin from urate
Step 1 of 3: factor independent urate hydroxylase (EC 1.7.3.3). Genes: FGENESH: predicted gene_13.118 (BN2166_0062880, A0A0K3CP09)
  urate + O2 + H2O = 5-hydroxyisourate + H2O2 [RHEA:21368]
